A KEGG organism pathway
Organism: Sporosarcina ureilytica (Prokaryotes > Bacteria > Bacilli > Sporosarcina)
Projected from a reference pathway through KEGG orthologs, so not all of it need apply to this organism.

Reaction sequence 1:
Step 1: Tetrahydrofolate <=> 5,10-Methylenetetrahydrofolate. 5,10-Methylenetetrahydrofolate + Glycine + H2O <=> Tetrahydrofolate + L-Serine (R00945, EC 2.1.2.1). Catalysed by glycine hydroxymethyltransferase: BI350_15625.
Step 2: 5,10-Methylenetetrahydrofolate <=> 5,10-Methenyltetrahydrofolate. 5,10-Methylenetetrahydrofolate + NADP+ <=> 5,10-Methenyltetrahydrofolate + NADPH (R01220, EC 1.5.1.5). Catalysed by methylenetetrahydrofolate dehydrogenase (NADP+) / methenyltetrahydrofolate cyclohydrolase: BI350_09910.
Step 3: 5,10-Methenyltetrahydrofolate <=> 10-Formyltetrahydrofolate. 5,10-Methenyltetrahydrofolate + H2O <=> 10-Formyltetrahydrofolate + H+ (R01655, EC 3.5.4.9). Catalysed by methylenetetrahydrofolate dehydrogenase (NADP+) / methenyltetrahydrofolate cyclohydrolase: BI350_09910.
Step 4: 10-Formyltetrahydrofolate <=> Tetrahydrofolate. Tetrahydrofolate + Formate + ATP <=> ADP + Orthophosphate + 10-Formyltetrahydrofolate (R00943, EC 6.3.4.3). Catalysed by formate--tetrahydrofolate ligase: BI350_06710.

Further reactions:
- L-Methionine => S-Adenosyl-L-methionine. Orthophosphate + Diphosphate + S-Adenosyl-L-methionine <=> ATP + L-Methionine + H2O (R00177, EC 2.5.1.6). Catalysed by S-adenosylmethionine synthetase: BI350_05380.
- Tetrahydrofolate <=> 5,10-Methylenetetrahydrofolate. [Protein]-S8-aminomethyldihydrolipoyllysine + Tetrahydrofolate <=> Dihydrolipoylprotein + 5,10-Methylenetetrahydrofolate + Ammonia (R04125, EC 2.1.2.10). Catalysed by glycine cleavage system T protein (aminomethyltransferase): BI350_10055.
- 5,10-Methylenetetrahydrofolate <=> Dihydrofolate. dUMP + 5,10-Methylenetetrahydrofolate <=> Dihydrofolate + dTMP (R02101, EC 2.1.1.45). Catalysed by thymidylate synthase: BI350_09165.
- Dihydrofolate <=> Tetrahydrofolate. Tetrahydrofolate + NAD+ <=> Dihydrofolate + NADH + H+ (R00936, EC 1.5.1.3). Catalysed by dihydrofolate reductase: BI350_09170.
- Dihydrofolate <=> Tetrahydrofolate. Tetrahydrofolate + NADP+ <=> Dihydrofolate + NADPH + H+ (R00939, EC 1.5.1.3). Catalysed by dihydrofolate reductase: BI350_09170.
- 5,10-Methenyltetrahydrofolate => Folinic acid. Folinic acid <=> 5,10-Methenyltetrahydrofolate + H2O (R02300, EC 2.1.2.10). Catalysed by glycine cleavage system T protein (aminomethyltransferase): BI350_10055.
- Folinic acid => 5,10-Methenyltetrahydrofolate. ATP + Folinic acid + H+ <=> ADP + Orthophosphate + 5,10-Methenyltetrahydrofolate (R02301, EC 6.3.3.2). Catalysed by 5-formyltetrahydrofolate cyclo-ligase: BI350_10120.
- 5,10-Methenyltetrahydrofolate => Tetrahydrofolate. 5'-Phosphoribosylglycinamide + 5,10-Methenyltetrahydrofolate + H2O <=> 5'-Phosphoribosyl-N-formylglycinamide + Tetrahydrofolate (R04326, EC 2.1.2.2). Catalysed by phosphoribosylglycinamide formyltransferase 1: BI350_03600.
- 10-Formyltetrahydrofolate => Tetrahydrofolate. 10-Formyltetrahydrofolate + H2O <=> Formate + Tetrahydrofolate (R00944, EC 3.5.1.10). Catalysed by formyltetrahydrofolate deformylase: BI350_06870.
- 10-Formyltetrahydrofolate <=> Tetrahydrofolate. 10-Formyltetrahydrofolate + 5'-Phosphoribosylglycinamide <=> Tetrahydrofolate + 5'-Phosphoribosyl-N-formylglycinamide (R04325, EC 2.1.2.2). Catalysed by phosphoribosylglycinamide formyltransferase 1: BI350_03600.
- 10-Formyltetrahydrofolate <=> Tetrahydrofolate. 10-Formyltetrahydrofolate + 1-(5'-Phosphoribosyl)-5-amino-4-imidazolecarboxamide <=> Tetrahydrofolate + 1-(5'-Phosphoribosyl)-5-formamido-4-imidazolecarboxamide (R04560, EC 2.1.2.3). Catalysed by phosphoribosylaminoimidazolecarboxamide formyltransferase / IMP cyclohydrolase: BI350_03605.
- Folate => Tetrahydrofolate. Tetrahydrofolate + 2 NAD+ <=> Folate + 2 NADH + 2 H+ (R00937, EC 1.5.1.3). Catalysed by dihydrofolate reductase: BI350_09170.
- Folate => Tetrahydrofolate. Tetrahydrofolate + 2 NADP+ <=> Folate + 2 NADPH + 2 H+ (R00940, EC 1.5.1.3). Catalysed by dihydrofolate reductase: BI350_09170.
- Folate <=> Dihydrofolate. Dihydrofolate + NAD+ <=> Folate + NADH + H+ (R02235, EC 1.5.1.3). Catalysed by dihydrofolate reductase: BI350_09170.
- Folate <=> Dihydrofolate. Dihydrofolate + NADP+ <=> Folate + NADPH + H+ (R02236, EC 1.5.1.3). Catalysed by dihydrofolate reductase: BI350_09170.

Other genes on the map:
- BI350_10050: glycine dehydrogenase (aminomethyl-transferring) [K00282; EC 1.4.4.2]
- BI350_10045: glycine dehydrogenase (aminomethyl-transferring) [K00283; EC 1.4.4.2]
- BI350_09835: dihydrolipoyl dehydrogenase [K00382; EC 1.8.1.4]
- BI350_13185: dihydrolipoyl dehydrogenase [K00382; EC 1.8.1.4]
- BI350_04810: glycine cleavage system protein H [K02437]

This pathway is One carbon pool by folate - Sporosarcina ureilytica.
KEGG pathway surl00670
Class: Metabolism > Metabolism of cofactors and vitamins

Modules complete in this genome:
- C1-unit interconversion, prokaryotes (M00140)
- Glycine cleavage system (M00621)
